LOC104823362 targets
Tarenaya hassleriana, PlantRegMap

Product: probable WRKY transcription factor 33
Method: promoter scan with the factor's binding motif, no further support

Genes with the motif in their promoter (416):
LOC104798428, LOC104798573, LOC104798574, LOC104798592, LOC104798614, LOC104798620, LOC104798627, LOC104798777, LOC104798847, LOC104798993, LOC104799017, LOC104799065, LOC104799221, LOC104799371, LOC104799380, LOC104799381, LOC104799454, LOC104799577, LOC104799608, LOC104799652, LOC104799714, LOC104799757, LOC104799878, LOC104800021, LOC104800058,
LOC104800164, LOC104800407, LOC104800455, LOC104800563, LOC104800627, LOC104800714, LOC104800716, LOC104800751, LOC104800983, LOC104801006, LOC104801034, LOC104801058, LOC104801061, LOC104801092, LOC104801194, LOC104801229, LOC104801233, LOC104801333, LOC104801343, LOC104801351, LOC104801360, LOC104801400, LOC104801401, LOC104801402, LOC104801449,
LOC104801450, LOC104801532, LOC104801564, LOC104801592, LOC104801673, LOC104801676, LOC104801685, LOC104801709, LOC104802013, LOC104802142, LOC104802282, LOC104802362, LOC104802488, LOC104802526, LOC104802529, LOC104802531, LOC104802616, LOC104802641, LOC104802900, LOC104802919, LOC104803056, LOC104803094, LOC104803114, LOC104803137, LOC104803530,
LOC104803559, LOC104803638, LOC104803697, LOC104803736, LOC104803892, LOC104803993, LOC104804056, LOC104804067, LOC104804082, LOC104804201, LOC104804413, LOC104804419, LOC104804422, LOC104804441, LOC104804525, LOC104804527, LOC104804621, LOC104804696, LOC104804737, LOC104804763, LOC104804764, LOC104804769, LOC104804884, LOC104804955, LOC104805071,
LOC104805143, LOC104805365, LOC104805435, LOC104805436, LOC104805627, LOC104805662, LOC104805688, LOC104805828, LOC104805911, LOC104805921, LOC104805963, LOC104805997, LOC104806002, LOC104806003, LOC104806117, LOC104806169, LOC104806198, LOC104806220, LOC104806285, LOC104806303, LOC104806364, LOC104806395, LOC104806398, LOC104806460, LOC104806565,
LOC104806606, LOC104806709, LOC104806830, LOC104806973, LOC104807018, LOC104807053, LOC104807131, LOC104807165, LOC104807395, LOC104807402, LOC104807716, LOC104807816, LOC104807848, LOC104807878, LOC104807895, LOC104807897, LOC104807899, LOC104808016, LOC104808017, LOC104808018, LOC104808028, LOC104808082, LOC104808152, LOC104808153, LOC104808323,
LOC104808386, LOC104808396, LOC104808538, LOC104808630, LOC104808716, LOC104808737, LOC104808762, LOC104808788, LOC104808841, LOC104808842, LOC104808960, LOC104809009, LOC104809042, LOC104809087, LOC104809203, LOC104809258, LOC104809483, LOC104809515, LOC104809516, LOC104809533, LOC104809744, LOC104809756, LOC104809804, LOC104809992, LOC104810077,
LOC104810117, LOC104810227, LOC104810335, LOC104810356, LOC104810361, LOC104810418, LOC104810504, LOC104810552, LOC104810553, LOC104810697, LOC104810963, LOC104811071, LOC104811183, LOC104811471, LOC104811619, LOC104811710, LOC104811746, LOC104811778, LOC104811881, LOC104811943, LOC104811990, LOC104812142, LOC104812195, LOC104812202, LOC104812208,
LOC104812282, LOC104812295, LOC104812533, LOC104812572, LOC104812713, LOC104812722, LOC104812770, LOC104812788, LOC104812799, LOC104812821, LOC104813318, LOC104813324, LOC104813339, LOC104813358, LOC104813398, LOC104813677, LOC104813698, LOC104813707, LOC104813822, LOC104813847, LOC104813907, LOC104813958, LOC104814194, LOC104814239, LOC104814280,
LOC104814545, LOC104814563, LOC104814569, LOC104814587, LOC104814623, LOC104814818, LOC104814879, LOC104815060, LOC104815064, LOC104815104, LOC104815232, LOC104815315, LOC104815347, LOC104815348, LOC104815396, LOC104815409, LOC104815426, LOC104815555, LOC104815605, LOC104815778, LOC104815883, LOC104816054, LOC104816073, LOC104816151, LOC104816232,
LOC104816508, LOC104816592, LOC104816757, LOC104816773, LOC104816784, LOC104816831, LOC104817006, LOC104817074, LOC104817147, LOC104817156, LOC104817161, LOC104817179, LOC104817194, LOC104817217, LOC104817276, LOC104817321, LOC104817403, LOC104817485, LOC104817946, LOC104817955, LOC104818028, LOC104818056, LOC104818066, LOC104818081, LOC104818104,
LOC104818129, LOC104818251, LOC104818292, LOC104818563, LOC104818622, LOC104818662, LOC104818708, LOC104818766, LOC104818797, LOC104819008, LOC104819152, LOC104819166, LOC104819196, LOC104819225, LOC104819291, LOC104819304, LOC104819382, LOC104819387, LOC104819395, LOC104819461, LOC104819618, LOC104819814, LOC104819862, LOC104819928, LOC104820170,
LOC104820197, LOC104820367, LOC104820448, LOC104820507, LOC104820564, LOC104820797, LOC104820941, LOC104821030, LOC104821053, LOC104821139, LOC104821143, LOC104821244, LOC104821282, LOC104821344, LOC104821349, LOC104821350, LOC104821373, LOC104821378, LOC104821381, LOC104821615, LOC104821630, LOC104821983, LOC104822002, LOC104822042, LOC104822145,
LOC104822220, LOC104822361, LOC104822488, LOC104822538, LOC104822572, LOC104822625, LOC104822935, LOC104822964, LOC104823271, LOC104823279, LOC104823280, LOC104823330, LOC104823362, LOC104823401, LOC104823470, LOC104823500, LOC104823592, LOC104823603, LOC104823666, LOC104823681, LOC104823692, LOC104823868, LOC104823934, LOC104824008, LOC104824042,
LOC104824071, LOC104824163, LOC104824170, LOC104824353, LOC104824355, LOC104824652, LOC104824697, LOC104824705, LOC104824707, LOC104824708, LOC104824709, LOC104824780, LOC104824825, LOC104824908, LOC104825032, LOC104825046, LOC104825295, LOC104825307, LOC104825312, LOC104825457, LOC104825504, LOC104825634, LOC104825638, LOC104825655, LOC104825670,
LOC104825741, LOC104825761, LOC104825771, LOC104825871, LOC104825933, LOC104826070, LOC104826205, LOC104826274, LOC104826307, LOC104826312, LOC104826351, LOC104826433, LOC104826606, LOC104826794, LOC104826813, LOC104826825, LOC104827000, LOC104827068, LOC104827117, LOC104827217, LOC104827219, LOC104827376, LOC104827430, LOC104827473, LOC104827582,
LOC104827679, LOC104827705, LOC104827718, LOC104827728, TRNAA-AGC, TRNAC-GCA, TRNAG-CCC, TRNAG-UCC, TRNAM-CAU, TRNAN-GUU, TRNAP-AGG, TRNAP-CGG, TRNAP-UGG, TRNAR-CCU, TRNAT-AGU, TRNAT-UGU
